# Lysosome - Actinomadura sp. WMMB 499
KEGG pathway actw04142
Organism: Actinomadura sp. WMMB 499 (Prokaryotes > Bacteria > Actinomycetota > Actinomadura)
Projected from a reference pathway through KEGG orthologs, so not all of it need apply to this organism.
Class: Cellular Processes > Transport and catabolism

Lysosomes are membrane-delimited organelles in animal cells serving as the cell's main digestive compartment to which all sorts of macromolecules are delivered for degradation. They contain more than 40 hydrolases in an acidic environment (pH of about 5). After synthesis in the ER, lysosomal enzymes are decorated with mannose-6-phosphate residues, which are recognized by mannose-6-phosphate receptors in the trans-Golgi network. They are packaged into clathrin-coated vesicles and are transported to late endosomes. Substances for digestion are acquired by the lysosomes via a series of processes including endocytosis, phagocytosis, and autophagy.

Genes
F7P10_13845: sulfatase [K01137; EC 3.1.6.14]
F7P10_11090: exo-alpha-sialidase [K01186; EC 3.2.1.18]
F7P10_18315: exo-alpha-sialidase [K01186; EC 3.2.1.18]
uidA (F7P10_09300): beta-glucuronidase [K01195; EC 3.2.1.31]
F7P10_26750: family 20 glycosylhydrolase [K12373; EC 3.2.1.52]
